MYPOP: predicted functional interactions
Reactome functional interaction network. Organism: Homo sapiens.

MYPOP has a predicted functional interaction (classifier score) with ZNF205 (0.91).